Lipoprotein biosynthesis (diacylglyceryl transfer) in Kribbella amoyensis

Class: Protein modification. Proteins placed by automatic annotation (unreviewed entries).

Member: phosphatidylglycerol--prolipoprotein diacylglyceryl transferase (EC 2.5.1.145). Genes: lgt (FB561_4847, A0A561BXR2)
  L-cysteinyl-[prolipoprotein] + a 1,2-diacyl-sn-glycero-3-phospho-(1'-sn-glycerol) = an S-1,2-diacyl-sn-glyceryl-L-cysteinyl-[prolipoprotein] + sn-glycerol 1-phosphate + H(+) [RHEA:56712]
